A KEGG organism pathway
Organism: Arcanobacterium haemolyticum (Prokaryotes > Bacteria > Actinomycetota > Arcanobacterium)
Derived from the reference map by orthology, which does not show that the pathway is active here.

## Genes
  Arch_0451: single-strand binding protein [K03111]
  Arch_1801: single-strand binding protein [K03111]
  Arch_0003: DNA replication and repair protein RecF [K03629]
  Arch_0972: DNA repair protein RecO [K03584]
  Arch_1645: recombination protein RecR [K06187]
  Arch_0649: recA protein [K03553]
  Arch_0822: Holliday junction DNA helicase RuvA [K03550]
  Arch_0823: Holliday junction DNA helicase RuvB [K03551; EC 5.6.2.4]
  Arch_0821: crossover junction endodeoxyribonuclease RuvC [K01159; EC 3.1.21.10]
  Arch_0009: putative transcriptional regulator [K03655; EC 5.6.2.4]
  Arch_1085: DEAD/DEAH box helicase domain protein [K03655; EC 5.6.2.4]
  Arch_0685: DNA polymerase III, alpha subunit [K02337; EC 2.7.7.7]
  Arch_0002: DNA polymerase III, beta subunit [K02338; EC 2.7.7.7]
  Arch_1646: DNA polymerase III, subunits gamma and tau [K02343; EC 2.7.7.7]
  Arch_0995: DNA polymerase III, delta subunit [K02340; EC 2.7.7.7]
  Arch_1702: DNA polymerase III, delta prime subunit [K02341; EC 2.7.7.7]
  Arch_0750: DNA polymerase III, epsilon subunit [K02342; EC 2.7.7.7]
  Arch_0761: DNA polymerase III, epsilon subunit [K02342; EC 2.7.7.7]
  Arch_1321: Exonuclease RNase T and DNA polymerase III [K02342; EC 2.7.7.7]
  Arch_0857: primosome assembly protein PriA [K04066; EC 5.6.2.4]

This pathway is Homologous recombination - Arcanobacterium haemolyticum.
KEGG pathway ahe03440
Class: Genetic Information Processing > Replication and repair

Homologous recombination (HR) is essential for the accurate repair of DNA double-strand breaks (DSBs), potentially lethal lesions. HR takes place in the late S-G2 phase of the cell cycle and involves the generation of a single-stranded region of DNA, followed by strand invasion, formation of a Holliday junction, DNA synthesis using the intact strand as a template, branch migration and resolution. It is investigated that RecA/Rad51 family proteins play a central role. The breast cancer susceptibility protein Brca2 and the RecQ helicase BLM (Bloom syndrome mutated) are tumor suppressors that maintain genome integrity, at least in part, through HR.
